Protein lipoylation via endogenous pathway in Pseudoclavibacter chungangensis

Class: Protein modification. Proteins placed by automatic annotation (unreviewed entries).

Sub-pathway: protein N(6)-(lipoyl)lysine from octanoyl-[acyl-carrier-protein]
Step 1 of 2: lipoyl(octanoyl) transferase (EC 2.3.1.181). Genes: lipB (F8O01_15825, A0A7J5BN39)
  octanoyl-[ACP] + L-lysyl-[protein] = N(6)-octanoyl-L-lysyl-[protein] + holo-[ACP] + H(+) [RHEA:17665]
Step 2 of 2: lipoyl synthase (EC 2.8.1.8). Genes: lipA (F8O01_15830, A0A7J5BN91)
  [[Fe-S] cluster scaffold protein carrying a second [4Fe-4S](2+) cluster] + N(6)-octanoyl-L-lysyl-[protein] + 2 oxidized [2Fe-2S]-[ferredoxin] + 2 S-adenosyl-L-methionine + 4 H(+) = [[Fe-S] cluster scaffold protein] + N(6)-[(R)-dihydrolipoyl]-L-lysyl-[protein] + 4 Fe(3+) + 2 hydrogen sulfide + 2 5'-deoxyadenosine + 2 L-methionine + 2 reduced [2Fe-2S]-[ferredoxin] [RHEA:16585]
